A KEGG organism pathway
Organism: Streptomyces californicus (Prokaryotes > Bacteria > Actinomycetota > Streptomyces)
Genes are placed on KEGG's reference pathway by orthology. The organism may not use every step.
Only part of this genome's gene assignments is listed here.

Reactions
L-Gulonate <=> L-Gulono-1,4-lactone. L-Gulono-1,4-lactone + H2O <=> L-Gulonate (R02933, EC 3.1.1.17). Catalysed by gluconolactonase: I6J39_13910.
D-Glucuronolactone <=> D-Glucarate. D-Glucuronolactone + NAD+ + 2 H2O <=> D-Glucarate + NADH + H+ (R02957, EC 1.2.1.3). Catalysed by aldehyde dehydrogenase (NAD+): I6J39_04430, I6J39_05670, I6J39_08725, I6J39_19450, I6J39_22580.
2,5-Dioxopentanoate <=> 2-Oxoglutarate. 2,5-Dioxopentanoate + NADP+ + H2O <=> 2-Oxoglutarate + NADPH + H+ (R00264, EC 1.2.1.26, 1.2.1.3). Catalysed by aldehyde dehydrogenase (NAD+): I6J39_04430, I6J39_05670, I6J39_08725, I6J39_19450, I6J39_22580; 2,5-dioxopentanoate dehydrogenase: I6J39_27740.

Name of this pathway: Ascorbate and aldarate metabolism - Streptomyces californicus
KEGG pathway scal00053
Class: Metabolism > Carbohydrate metabolism
